Organism: Oryza sativa ssp. indica
Source: MapMan bin assignment (PLAZA 5.0)

Genes assigned to this bin (1):
- OsR498G1221757300.01

MapMan bin: Protein biosynthesis > aminoacyl-tRNA synthetase activities > phenylalanine-tRNA ligase
Identifier: 17.2.15
Parent bin: Protein biosynthesis > aminoacyl-tRNA synthetase activities
